Organism: Arabidopsis thaliana
Source: MapMan bin assignment (PLAZA 5.0)

Genes assigned to this bin (1):
- AT3G52170 (DNA binding protein)

MapMan bin: Chromatin organisation > organelle machinery > plastid nucleoid-associated activities > DNA-binding factor (PEND)
Identifier: 12.6.2.1
Parent bin: Chromatin organisation > organelle machinery > plastid nucleoid-associated activities
